Organism: Setaria italica
Source: MapMan bin assignment (PLAZA 5.0)

Genes assigned to this bin (2):
- Seita.1G336800
- Seita.1G368100

MapMan bin: Redox homeostasis > thiol-based redox regulation > thioredoxin activities > plastidial thioredoxin (WCRKC)
Identifier: 10.4.3.9
Parent bin: Redox homeostasis > thiol-based redox regulation > thioredoxin activities
